Organism: Hymenobacter swuensis DY53. Proteins placed by automatic annotation (unreviewed entries).

Sub-pathway: dimethylallyl diphosphate from (2E)-4-hydroxy-3-methylbutenyl diphosphate
Step 1 of 1: 4-hydroxy-3-methylbut-2-enyl diphosphate reductase (EC 1.17.7.4). Genes: ispH (Hsw_0654, W8ESW5)
  dimethylallyl diphosphate + 2 oxidized [2Fe-2S]-[ferredoxin] + H2O = (2E)-4-hydroxy-3-methylbut-2-enyl diphosphate + 2 reduced [2Fe-2S]-[ferredoxin] + 2 H(+) [RHEA:24825]
  isopentenyl diphosphate + 2 oxidized [2Fe-2S]-[ferredoxin] + H2O = (2E)-4-hydroxy-3-methylbut-2-enyl diphosphate + 2 reduced [2Fe-2S]-[ferredoxin] + 2 H(+) [RHEA:24488]

Pathway: dimethylallyl diphosphate biosynthesis (isoprenoid biosynthesis) in Hymenobacter swuensis DY53.
